# Glyoxylate and dicarboxylate metabolism - Pseudactinotalea sp. HY158
KEGG pathway psei00630
Organism: Pseudactinotalea sp. HY158 (Prokaryotes > Bacteria > Actinomycetota > Pseudactinotalea)
Genes are placed on KEGG's reference pathway by orthology. The organism may not use every step.
Class: Metabolism > Carbohydrate metabolism

Glyoxylate cycle (module M00012, partly present)
1) Acetyl-CoA + Oxaloacetate <=> Citrate. Citrate + CoA <=> Acetyl-CoA + H2O + Oxaloacetate (R00351, EC 2.3.3.1, 2.3.3.5). Catalysed by citrate synthase: GCE65_04120; 2-methylcitrate synthase: GCE65_01640.
2) Citrate <=> cis-Aconitate. Citrate <=> cis-Aconitate + H2O (R01325, EC 4.2.1.3). Catalysed by aconitate hydratase A / 2-methylisocitrate dehydratase: acnA (GCE65_07070), GCE65_08765.
3) cis-Aconitate <=> Isocitrate. Isocitrate <=> cis-Aconitate + H2O (R01900, EC 4.2.1.3). Catalysed by aconitate hydratase A / 2-methylisocitrate dehydratase: acnA, GCE65_08765.
4) Isocitrate => Glyoxylate. Reaction R00479. No gene is listed for this step.
5) Acetyl-CoA + Glyoxylate <=> (S)-Malate. (S)-Malate + CoA <=> Acetyl-CoA + H2O + Glyoxylate (R00472, EC 2.3.3.9). Catalysed by malate synthase: aceB (GCE65_05005).
6) (S)-Malate <=> Oxaloacetate. (S)-Malate + NAD+ <=> Oxaloacetate + NADH + H+ (R00342, EC 1.1.1.37). Catalysed by malate dehydrogenase: GCE65_13180.

Further reactions
Acetyl-CoA => Acetoacetyl-CoA. 2 Acetyl-CoA <=> CoA + Acetoacetyl-CoA (R00238, EC 2.3.1.9). Catalysed by acetyl-CoA C-acetyltransferase: GCE65_14820.
Propanoyl-CoA => (S)-Methylmalonyl-CoA. ATP + Propanoyl-CoA + HCO3- <=> ADP + Orthophosphate + (S)-Methylmalonyl-CoA (R01859, EC 6.4.1.3). Catalysed by acetyl-CoA/propionyl-CoA/long-chain acyl-CoA carboxylase, biotin carboxylase, biotin carboxyl carrier protein: GCE65_04170; propionyl-CoA/long-chain acyl-CoA carboxylase carboxyl transferase subunit: GCE65_04360.
2-Phosphoglycolate => Glycolate. 2-Phosphoglycolate + H2O <=> Glycolate + Orthophosphate (R01334, EC 3.1.3.18). Catalysed by phosphoglycolate phosphatase: GCE65_04910.
Glycolate + Oxygen <=> Glyoxylate + Hydrogen peroxide (R00475, EC 1.1.3.15). Catalysed by glycolate dehydrogenase FAD-linked subunit: GCE65_01030.
Hydrogen peroxide => Oxygen. 2 Hydrogen peroxide <=> Oxygen + 2 H2O (R00009, EC 1.11.1.6). Catalysed by catalase: GCE65_16000.
Glyoxylate + L-Glutamate => 2-Oxoglutarate + Glycine. Glycine + 2-Oxoglutarate <=> Glyoxylate + L-Glutamate (R00372, EC 2.6.1.-). Catalysed by 2-aminoadipate transaminase: GCE65_05550.
Glyoxylate => Glycine. L-Alanine + Glyoxylate <=> Pyruvate + Glycine (R00369, EC 2.6.1.-). Catalysed by 2-aminoadipate transaminase: GCE65_05550.
Glycine => L-Serine. 5,10-Methylenetetrahydrofolate + Glycine + H2O <=> Tetrahydrofolate + L-Serine (R00945, EC 2.1.2.1). Catalysed by glycine hydroxymethyltransferase: GCE65_13115.
Glycine => Ammonia. Glycine + Tetrahydrofolate + NAD+ <=> 5,10-Methylenetetrahydrofolate + Ammonia + CO2 + NADH + H+ (R01221, EC 1.4.1.27). Catalysed by glycine cleavage system P protein (glycine dehydrogenase): gcvP (GCE65_06950); dihydrolipoyl dehydrogenase: lpdA (GCE65_08110); glycine cleavage system T protein (aminomethyltransferase): gcvT (GCE65_06940); glycine cleavage system H protein: gcvH (GCE65_06945).
Glyoxylate => 2-Hydroxy-3-oxopropanoate. 2 Glyoxylate <=> 2-Hydroxy-3-oxopropanoate + CO2 (R00013, EC 4.1.1.47). Catalysed by tartronate-semialdehyde synthase: gcl (GCE65_05075).
Formate <=> CO2. Formate + NAD+ <=> H+ + CO2 + NADH (R00519, EC 1.17.1.9). Catalysed by formate dehydrogenase major subunit: fdnG (GCE65_14230); formate dehydrogenase iron-sulfur subunit: GCE65_14225.
2-Oxoglutarate + Glyoxylate => 2-Hydroxy-3-oxoadipate. 2-Hydroxy-3-oxoadipate + CO2 <=> 2-Oxoglutarate + Glyoxylate (R00474, EC 2.2.1.5). Catalysed by multifunctional 2-oxoglutarate metabolism enzyme: GCE65_04685.
Glycolate => Glyoxylate. Glycolate + Acceptor <=> Glyoxylate + Reduced acceptor (R00476, EC 1.1.99.14). Catalysed by glycolate dehydrogenase FAD-linked subunit: GCE65_01030.
L-Glutamate => L-Glutamine. ATP + L-Glutamate + Ammonia <=> ADP + Orthophosphate + L-Glutamine (R00253, EC 6.3.1.2). Catalysed by glutamine synthetase: glnA (GCE65_08140), GCE65_08200.
Hydroxypyruvate <=> 2-Hydroxy-3-oxopropanoate (R01394, EC 5.3.1.22). Catalysed by hydroxypyruvate isomerase: GCE65_05065.
D-Glycerate <=> 2-Hydroxy-3-oxopropanoate. D-Glycerate + NAD+ <=> 2-Hydroxy-3-oxopropanoate + NADH + H+ (R01745, EC 1.1.1.60). Catalysed by 2-hydroxy-3-oxopropionate reductase: GCE65_02570, GCE65_05070.
D-Glycerate <=> 2-Hydroxy-3-oxopropanoate. D-Glycerate + NADP+ <=> 2-Hydroxy-3-oxopropanoate + NADPH + H+ (R01747, EC 1.1.1.60). Catalysed by 2-hydroxy-3-oxopropionate reductase: GCE65_02570, GCE65_05070.
D-Glycerate => 2-Phospho-D-glycerate. D-Glycerate + ATP <=> 2-Phospho-D-glycerate + ADP (R08572, EC 2.7.1.165). Catalysed by glycerate 2-kinase: GCE65_05080, GCE65_06795.
Acetate => Acetyl-CoA. ATP + Acetate + CoA <=> AMP + Diphosphate + Acetyl-CoA (R00235, EC 6.2.1.1). Catalysed by acetyl-CoA synthetase: acs (GCE65_01695).
N-Formylderivatives => Formate. 10-Formyltetrahydrofolate + H2O <=> Formate + Tetrahydrofolate (R00944, EC 3.5.1.10). Catalysed by formyltetrahydrofolate deformylase: purU (GCE65_13140).

Modules complete in this genome
Glycine cleavage system (M00621)
